Organism: Marchantia polymorpha
Source: MapMan bin assignment (MapMan store resource 538)

Amino acid transporter (2):
mapoly0008s0046, mapoly0009s0049

Cationic amino acid transporter (6):
mapoly0015s0162 mapoly0067s0092 mapoly0071s0097 mapoly0083s0078 mapoly0106s0007 mapoly0177s0001

Gamma-aminobutyric acid transporter (3):
mapoly0071s0058, mapoly0115s0006, mapoly0153s0028

MapMan bin: Solute transport > carrier-mediated transport > APC superfamily > APC family
Identifier: 24.2.3.5
Parent bin: Solute transport > carrier-mediated transport > APC superfamily
Child terms with annotated genes: Solute transport > carrier-mediated transport > APC superfamily > APC family > amino acid transporter (LAT) (2); Solute transport > carrier-mediated transport > APC superfamily > APC family > cationic amino acid transporter (CAT) (6); Solute transport > carrier-mediated transport > APC superfamily > APC family > gamma-aminobutyric acid transporter (GABP) (3)
